Glycogen metabolism in Brugia malayi

Class: Glycan biosynthesis. Proteins placed by automatic annotation (unreviewed entries).

Other members. Genes: Bm7002 (A0A4E9EP74), Bm1_22930 (A0A4E9F0K7)
